# beta-Alanine metabolism - Lautropia mirabilis
KEGG pathway lmir00410
Organism: Lautropia mirabilis (Prokaryotes > Bacteria > Betaproteobacteria > Lautropia)
Genes are placed on KEGG's reference pathway by orthology. The organism may not use every step.
Only part of this genome's gene assignments is listed here.
Class: Metabolism > Metabolism of other amino acids

Reactions:
* Propenoyl-CoA <=> 3-Hydroxypropionyl-CoA. 3-Hydroxypropionyl-CoA <=> Propenoyl-CoA + H2O (R03045, EC 4.2.1.17). Catalysed by enoyl-CoA hydratase: echA8_1 (NCTC12852_00010).
* beta-Alanine <=> 3-Oxopropanoate. beta-Alanine + 2-Oxoglutarate <=> 3-Oxopropanoate + L-Glutamate (R00908, EC 2.6.1.19). Catalysed by 4-aminobutyrate aminotransferase: puuE (NCTC12852_01306).
